L-proline degradation into L-glutamate in Columba livia

Class: Amino-acid degradation. Proteins placed by automatic annotation (unreviewed entries).

Sub-pathway: L-glutamate from L-proline
Step 2 of 2: L-glutamate gamma-semialdehyde dehydrogenase (EC 1.2.1.88). Genes: ALDH4A1 (A306_00006209, A0A2I0M2W2)
  L-glutamate 5-semialdehyde + NAD(+) + H2O = L-glutamate + NADH + 2 H(+) [RHEA:30235]
